A KEGG organism pathway
Organism: Bacteroides parvus (Prokaryotes > Bacteria > Bacteroidota > Bacteroides)
Derived from the reference map by orthology, which does not show that the pathway is active here.

Interactions and regulation (reference wiring, genes placed by orthology):
- JXR92_005580 [MMAB]/JXR92_012270 [MMAB] activates Cob(II)alamin by binding.
- Cobamide coenzyme activates scpA/mutA.
- Cobamide coenzyme binds meaB.
- meaB binds scpA/mutA.

Genes:
- JXR92_005580: cob(I)yrinic acid a,c-diamide adenosyltransferase [K00798; EC 2.5.1.17]
- JXR92_012270: cob(I)yrinic acid a,c-diamide adenosyltransferase [K00798; EC 2.5.1.17]
- meaB (JXR92_007185): methylmalonyl Co-A mutase-associated GTPase MeaB [K07588; EC 3.6.5.-]
- scpA (JXR92_017260): methylmalonyl-CoA mutase [K01847; EC 5.4.99.2]
- mutA (JXR92_017265): methylmalonyl-CoA mutase small subunit [K01847; EC 5.4.99.2]
- metH (JXR92_016030): methionine synthase [K00548; EC 2.1.1.13]

The pathway described above: Cobalamin transport and metabolism - Bacteroides parvus
KEGG pathway bhum04980
Class: Organismal Systems > Digestive system
